Inorganic Ion Transport and Metabolism in Acidocella facilis ATCC 35904
Subsystem of EMBL GEMs Acidocella facilis ATCC 35904, a genome-scale metabolic model of Acidocella facilis ATCC 35904. It holds 36 reactions and 22 genes.
The model file names no subsystems; reactions are grouped by the subsystem or pathway that their identifiers have in BiGG, VMH, KEGG or MetaCyc, so a group may be only a fragment of its pathway.

- H+ [cytosol] + 2 Chloride [periplasm] → 2 Chloride [cytosol] + H+ [periplasm]. Chloride transport out via proton antiport (2:1) (periplasm), encoded by WP_008492209.1 or WP_026438605.1.
- Reduced FMN + Isethionic acid + O2 → FMN + Glycolaldehyde + H+ + H2O + Sulfite in the cytosol. FMNH2-dependent monooxygenase (EC 1.14.14.5), encoded by WP_051622320.1.
- Reduced FMN + Methanesulfonate + O2 → Formaldehyde + FMN + H+ + H2O + Sulfite in the cytosol. FMNH2-dependent monooxygenase (methanesulfonate) (EC 1.14.14.5), encoded by WP_051622320.1.
- Ethanesulfonate + Reduced FMN + O2 → Acetaldehyde + FMN + H+ + H2O + Sulfite in the cytosol. FMNH2-dependent monooxygenase (ethanesulfonate), encoded by WP_051622320.1.
- Butanesulfonate + Reduced FMN + O2 → Butanal + FMN + H+ + H2O + Sulfite in the cytosol. FMNH2-dependent monooxygenase (butanesulfonate) (EC 1.14.14.5), encoded by WP_051622320.1.
- Reduced FMN + O2 + Sulfoacetate → FMN + Glyoxylate + H+ + H2O + Sulfite in the cytosol. FMNH2-dependent monooxygenase (sulfoacetate), encoded by WP_051622320.1.
- ATP [cytosol] + H2O [cytosol] + Fe-enterobactin [periplasm] → ADP [cytosol] + Fe-enterobactin [cytosol] + H+ [cytosol] + Phosphate [cytosol]. Fe-enterobactin transport via ABC system (periplasm) (EC 3.6.3.34), no gene assigned.
- Flavin adenine dinucleotide reduced + 2 Fe-enterobactin → 2 Enterochelin + Flavin adenine dinucleotide oxidized + 2 Fe2+ + 2 H+ in the cytosol. Fe-enterobactin reduction (Fe(III)-unloading), no gene assigned.
- Fe2+ [cytosol] + H+ [periplasm] → H+ [cytosol] + Fe2+ [periplasm]. Iron (Fe+2) transport out via proton antiport (periplasm), encoded by WP_026439705.1.
- ATP [cytosol] + H2O [cytosol] + Fe2+ [periplasm] → ADP [cytosol] + Fe2+ [cytosol] + H+ [cytosol] + Phosphate [cytosol]. Iron (II) transport via ABC system (periplasm), encoded by WP_008493141.1 or WP_008493906.1 or WP_035180054.1.
- Fe2+ [periplasm] + H+ [periplasm] → Fe2+ [cytosol] + H+ [cytosol]. Iron (II) transport in via proton symport (periplasm), encoded by WP_026438790.1.
- Enterochelin [periplasm] + H+ [periplasm] → H+ [cytosol] + Enterochelin [extracellular space]. Enterochelin transport (secretion periplasm), encoded by WP_026439963.1.
- Magnesium [periplasm] → Magnesium [cytosol]. Magnesium (+2) transport in via diffusion, encoded by WP_051622339.1.
- ATP [cytosol] + H2O [cytosol] + Magnesium [periplasm] → ADP [cytosol] + H+ [cytosol] + Magnesium [cytosol] + Phosphate [cytosol]. Magnesium (Mg+2) ABC transporter (ubtake, periplasm) (EC 3.6.3.2), encoded by WP_026440707.1.
- Mn2+ [cytosol] + H+ [periplasm] → H+ [cytosol] + Mn2+ [periplasm]. Manganese (Mn+2) transport out via proton antiport (periplasm), encoded by WP_026439377.1 or WP_026439705.1 or WP_026440180.1.
- Nitrous oxide [periplasm] ⇌ Nitrous oxide [cytosol]. Nitrious oxide transport (diffusion), spontaneous (no gene).
- Sodium [cytosol] + H+ [periplasm] → H+ [cytosol] + Sodium [periplasm]. Sodium transport out via proton antiport (cytoplasm to periplasm), encoded by WP_008492946.1 or WP_026438655.1.
- Ammonium [periplasm] ⇌ Ammonium [cytosol]. Ammonia reversible transport (periplasm), encoded by WP_051060135.1 (can also be spontaneous).
- H+ [periplasm] + Nitrite [periplasm] ⇌ H+ [cytosol] + Nitrite [cytosol]. Nitrite transport in via proton symport, reversible (periplasm), encoded by WP_081822166.1.
- O2 [periplasm] ⇌ O2 [cytosol]. O2 transport via diffusion (periplasm), spontaneous (no gene).
- H+ [periplasm] + Phosphate [periplasm] ⇌ H+ [cytosol] + Phosphate [cytosol]. Phosphate reversible transport via symport (periplasm), encoded by WP_035179935.1.
- ATP [cytosol] + H2O [cytosol] + Salmochelin-S4-Fe-III [periplasm] → ADP [cytosol] + H+ [cytosol] + Phosphate [cytosol] + Salmochelin-S4-Fe-III [cytosol]. Salmochelin S4 Fe III transport via ABC system periplasm, no gene assigned.
- Flavin adenine dinucleotide reduced + 2 Salmochelin-S4-Fe-III → Flavin adenine dinucleotide oxidized + 2 Fe2+ + 2 H+ + 2 Salmochelin-S4 in the cytosol. Salmochelin S4 Fe III reduction Fe III unloading, no gene assigned.
- H+ [periplasm] + Salmochelin-S4 [periplasm] → H+ [cytosol] + Salmochelin-S4 [extracellular space]. Salmochelin S4 transport secretion periplasm, no gene assigned.
- H+ [periplasm] + Sulfate [periplasm] → H+ [cytosol] + Sulfate [cytosol]. Sulfate transport in via proton symport (periplasm to cytoplasm), no gene assigned.
- Zinc [cytosol] + H+ [periplasm] → H+ [cytosol] + Zinc [periplasm]. Zinc (Zn+2) transport out via proton antiport (periplasm), encoded by WP_026439377.1 or WP_026439705.1 or WP_026440180.1.
- Cadmium [cytosol] + H+ [periplasm] → H+ [cytosol] + Cadmium [periplasm]. Cadmium (Cd+2) transport out via proton antiport (periplasm), encoded by WP_026439377.1 or WP_026439705.1 or WP_026440180.1.
- Cadmium [periplasm] → Cadmium [cytosol]. Cadmium (+2) transport in via permease (no H+), no gene assigned.
- Co2+ [cytosol] + H+ [periplasm] → H+ [cytosol] + Co2+ [periplasm]. Cobalt (Co+2) transport out via proton antiport (periplasm), encoded by WP_026439377.1 or WP_026439705.1 or WP_026440180.1.
- Co2+ [periplasm] → Co2+ [cytosol]. Cobalt transport in via permease (no H+), encoded by WP_051622339.1.
- ATP [cytosol] + Cu2+ [cytosol] + H2O [cytosol] → ADP [cytosol] + H+ [cytosol] + Phosphate [cytosol] + Cu2+ [periplasm]. Copper (Cu+2) ABC transporter (periplasm) (EC 3.6.3.4), encoded by WP_035179981.1.
- Cu2+ [periplasm] → Cu2+ [cytosol]. Copper transport in via permease (no H+), no gene assigned.
- H+ [periplasm] + Potassium [periplasm] → H+ [cytosol] + Potassium [cytosol]. Potassium transport in via proton symport (periplasm), encoded by WP_026438927.1 or WP_035179465.1.
- Potassium [cytosol] + H+ [periplasm] → H+ [cytosol] + Potassium [periplasm]. Potassium transport out via proton antiport (periplasm), encoded by WP_008492946.1 or WP_026440394.1.
- Nickel [cytosol] + H+ [periplasm] → H+ [cytosol] + Nickel [periplasm]. Nickle (Ni+2) transport out via proton antiport (periplasm), encoded by WP_026439377.1 or WP_026439705.1 or WP_026440180.1.
- Nickel [periplasm] → Nickel [cytosol]. Nickel (+2) transport in via permease (no H+), encoded by WP_051622339.1.